# Glycosaminoglycan degradation - Coccomyxa subellipsoidea
KEGG pathway csl00531
Organism: Coccomyxa subellipsoidea (Eukaryotes > Plants > Green algae > Trebouxiophyceae)
The steps and any description are KEGG's general ones. This genome's genes are matched to them by orthology.
Class: Metabolism > Glycan biosynthesis and metabolism

Keratan sulfate degradation (module M00079, partly present):
Step 1: Keratan sulfate => (Gal)2 (GlcNAc)2 (S)3. Reaction R07805. No gene is listed for this step.
Step 2: (Gal)2 (GlcNAc)2 (S)3 => (Gal)2 (GlcNAc)2 (S)2. Reaction R07806. No gene is listed for this step.
Step 3: (Gal)2 (GlcNAc)2 (S)2 => (Gal)1 (GlcNAc)2 (S)2. G01977 + H2O <=> G13073 + D-Galactose (R07807, EC 3.2.1.23). Catalysed by beta-galactosidase: COCSUDRAFT_1093, COCSUDRAFT_30362, COCSUDRAFT_43553, COCSUDRAFT_46340, COCSUDRAFT_46851, COCSUDRAFT_57119.
Step 4: (Gal)1 (GlcNAc)2 (S)2 => (Gal)1 (GlcNAc)2 (S)1. Reaction R07808. No gene is listed for this step.
Step 5: (Gal)1 (GlcNAc)2 (S)1 => (Gal)1 (GlcNAc)1 (S)1. G13074 + H2O <=> G01391 + N-Acetyl-D-glucosamine (R07809, EC 3.2.1.52). Catalysed by hexosaminidase: COCSUDRAFT_36427.
  Alternative to steps 4-5: (Gal)1 (GlcNAc)2 (S)2 => (Gal)1 (GlcNAc)1 (S)1. G13073 + H2O <=> G01391 + N-Acetyl-D-glucosamine 6-sulfate (R07810, EC 3.2.1.52). Catalysed by hexosaminidase: COCSUDRAFT_36427.

Further reactions:
  (GlcA)2 (GlcNAc)2 (S)2 => (GlcA)2 (GlcNAc)1 (S)2. G13038 + H2O <=> G13039 + N-Acetyl-D-glucosamine (R07816, EC 3.2.1.50). Catalysed by alpha-N-acetylglucosaminidase: COCSUDRAFT_37819.
